Organism: Xanthomarina gelatinilytica. Proteins placed by automatic annotation (unreviewed entries).

Member: D-alanine--D-alanine ligase (EC 6.3.2.4). Genes: ddl (D778_02498, M7N0Y4)
  2 D-alanine + ATP = D-alanyl-D-alanine + ADP + phosphate + H(+) [RHEA:11224]
Member: UDP-N-acetylmuramate dehydrogenase (EC 1.3.1.98). Genes: murB (D778_00758, M7MI06)
  UDP-N-acetyl-alpha-D-muramate + NADP(+) = UDP-N-acetyl-3-O-(1-carboxyvinyl)-alpha-D-glucosamine + NADPH + H(+) [RHEA:12248]
Member: glutamate racemase (EC 5.1.1.3). Genes: murI (D778_02176, M7MMN1)
  L-glutamate = D-glutamate [RHEA:12813]
Member: UDP-N-acetylmuramoyl-L-alanine--D-glutamate ligase (EC 6.3.2.9). Genes: murD (D778_02422, M7NAR5)
  UDP-N-acetyl-alpha-D-muramoyl-L-alanine + D-glutamate + ATP = UDP-N-acetyl-alpha-D-muramoyl-L-alanyl-D-glutamate + ADP + phosphate + H(+) [RHEA:16429]
Member: UDP-N-acetylglucosamine 1-carboxyvinyltransferase (EC 2.5.1.7). Genes: murA (D778_01241, M7MD16)
  phosphoenolpyruvate + UDP-N-acetyl-alpha-D-glucosamine = UDP-N-acetyl-3-O-(1-carboxyvinyl)-alpha-D-glucosamine + phosphate [RHEA:18681]
Member: UDP-N-acetylmuramate--L-alanine ligase (EC 6.3.2.8). Genes: murC (D778_02425, M7MKH4)
  UDP-N-acetyl-alpha-D-muramate + L-alanine + ATP = UDP-N-acetyl-alpha-D-muramoyl-L-alanine + ADP + phosphate + H(+) [RHEA:23372]
Member: UDP-N-acetylmuramoyl-L-alanyl-D-glutamate--2,6-diaminopimelate ligase (EC 6.3.2.13). Genes: murE (D778_02420, M7MKG7)
  UDP-N-acetyl-alpha-D-muramoyl-L-alanyl-D-glutamate + meso-2,6-diaminopimelate + ATP = UDP-N-acetyl-alpha-D-muramoyl-L-alanyl-gamma-D-glutamyl-meso-2,6-diaminopimelate + ADP + phosphate + H(+) [RHEA:23676]
Member: peptidoglycan glycosyltransferase (EC 2.4.99.28). Genes: mtgA (D778_01777, M7MI08)
  [GlcNAc-(1->4)-Mur2Ac(oyl-L-Ala-gamma-D-Glu-L-Lys-D-Ala-D-Ala)](n)-di-trans,octa-cis-undecaprenyl diphosphate + beta-D-GlcNAc-(1->4)-Mur2Ac(oyl-L-Ala-gamma-D-Glu-L-Lys-D-Ala-D-Ala)-di-trans,octa-cis-undecaprenyl diphosphate = [GlcNAc-(1->4)-Mur2Ac(oyl-L-Ala-gamma-D-Glu-L-Lys-D-Ala-D-Ala)](n+1)-di-trans,octa-cis-undecaprenyl diphosphate + di-trans,octa-cis-undecaprenyl diphosphate + H(+) [RHEA:23708]
Member: UDP-N-acetylmuramoyl-tripeptide--D-alanyl-D-alanine ligase (EC 6.3.2.10). Genes: murF (D778_00274, M7MZI9)
  D-alanyl-D-alanine + UDP-N-acetyl-alpha-D-muramoyl-L-alanyl-gamma-D-glutamyl-meso-2,6-diaminopimelate + ATP = UDP-N-acetyl-alpha-D-muramoyl-L-alanyl-gamma-D-glutamyl-meso-2,6-diaminopimeloyl-D-alanyl-D-alanine + ADP + phosphate + H(+) [RHEA:28374]
Member: phospho-N-acetylmuramoyl-pentapeptide-transferase (EC 2.7.8.13). Genes: mraY (D778_02421, M7MH57)
  UDP-N-acetyl-alpha-D-muramoyl-L-alanyl-gamma-D-glutamyl-meso-2,6-diaminopimeloyl-D-alanyl-D-alanine + di-trans,octa-cis-undecaprenyl phosphate = di-trans,octa-cis-undecaprenyl diphospho-N-acetyl-alpha-D-muramoyl-L-alanyl-D-glutamyl-meso-2,6-diaminopimeloyl-D-alanyl-D-alanine + UMP [RHEA:28386]
Member: undecaprenyldiphospho-muramoylpentapeptide beta-N-acetylglucosaminyltransferase (EC 2.4.1.227). Genes: murG (D778_02424, M7ML19)
  di-trans,octa-cis-undecaprenyl diphospho-N-acetyl-alpha-D-muramoyl-L-alanyl-D-glutamyl-meso-2,6-diaminopimeloyl-D-alanyl-D-alanine + UDP-N-acetyl-alpha-D-glucosamine = di-trans,octa-cis-undecaprenyl diphospho-[N-acetyl-alpha-D-glucosaminyl-(1->4)]-N-acetyl-alpha-D-muramoyl-L-alanyl-D-glutamyl-meso-2,6-diaminopimeloyl-D-alanyl-D-alanine + UDP + H(+) [RHEA:31227]

Pathway: peptidoglycan biosynthesis (cell wall biogenesis) in Xanthomarina gelatinilytica.
